Ctdsp1
Organism: Rattus norvegicus (translated from human by orthology)
Modification: phosphorylation
Evidence: text mining, prediction, high-throughput screens or automatic expansion of pathway diagrams; not curated as such by hand; the effect may be indirect

Proteins and sites reported downstream:
- Smad1: Ser466 [NCI-PID; PMID 17085434]; Ser468 [NCI-PID; PMID 17085434]
- Smad2: Thr8 [NCI-PID; PMID 17035229]
- Smad3: Thr179 [NCI-PID; PMID 17035229]